Purine nucleoside salvage in Eurystomus gularis

Class: Purine metabolism. Proteins placed by automatic annotation (unreviewed entries).

Member: purine-nucleoside phosphorylase (EC 2.4.2.1). Genes: Pnp (EURGUL_R11329, A0A7L4DG55)
  guanosine + phosphate = alpha-D-ribose 1-phosphate + guanine [RHEA:13233]
  inosine + phosphate = alpha-D-ribose 1-phosphate + hypoxanthine [RHEA:27646]
  2'-deoxyinosine + phosphate = 2-deoxy-alpha-D-ribose 1-phosphate + hypoxanthine [RHEA:27750]
  2'-deoxyguanosine + phosphate = 2-deoxy-alpha-D-ribose 1-phosphate + guanine [RHEA:27738]
